# Protein homeostasis > ubiquitin-proteasome system > ubiquitin-fold protein conjugation > SUMO conjugation (sumoylation) > SUMO E3 ligase activities

Organism: Cucumis sativus
Source: MapMan bin assignment (MapMan store resource 536)

Protein homeostasis > ubiquitin-proteasome system > ubiquitin-fold protein conjugation > SUMO conjugation (sumoylation) > SUMO E3 ligase activities > E3 ligase (SIZ1) (1):
- csav3_1g013000

Protein homeostasis > ubiquitin-proteasome system > ubiquitin-fold protein conjugation > SUMO conjugation (sumoylation) > SUMO E3 ligase activities > E3 ligase (HPY2/NSE2) (1):
- csav3_4g033370

Identifier: 19.2.2.2.4
Parent bin: Protein homeostasis > ubiquitin-proteasome system > ubiquitin-fold protein conjugation > SUMO conjugation (sumoylation)
Child terms with annotated genes: Protein homeostasis > ubiquitin-proteasome system > ubiquitin-fold protein conjugation > SUMO conjugation (sumoylation) > SUMO E3 ligase activities > E3 ligase (SIZ1) (1); Protein homeostasis > ubiquitin-proteasome system > ubiquitin-fold protein conjugation > SUMO conjugation (sumoylation) > SUMO E3 ligase activities > E3 ligase (HPY2/NSE2) (1)
